Organism: Calamus simplicifolius
Source: MapMan bin assignment (PLAZA 5.0)

Genes assigned to this bin (2):
- CALSI_Maker00015685
- CALSI_Maker00022424

MapMan bin: Photosynthesis > photophosphorylation > photosystem II > photosynthetic acclimation > regulatory phosphorylation > protein kinase (STN7)
Identifier: 1.1.1.5.1.1
Parent bin: Photosynthesis > photophosphorylation > photosystem II > photosynthetic acclimation > regulatory phosphorylation
